Apoptosis modulation and signaling
Organism: Rattus norvegicus. WikiPathways WP1772.
This pathway was inferred from Homo sapiens pathway WP1772.gpml (WP1772_r139944) with a 87.0% conversion rate.
Classified as: regulatory pathway; signaling pathway; apoptotic cell death pathway

Apoptosis, or cell death program, can be activated by various mechanisms within the extrinsic and the intrinsic pathway. While activation of cell death receptors leads to the engagement of the extrinsic pathway, the intrinsic pathway is activated by mitochondria during cellular stress, both resulting in an activation of caspases. 
In the present pathway we emphasized the activation of caspases by those two pathways in pancreatic cancer (PDAC) cells. Please notice, that PDAC cells are so called type-II cells. In these cells the activation of cell death receptors is not sufficient to activated caspases. By cleavage of Bid, type-II cells activate the intrinsic pathway as "amplification loop". 

Proteins on this pathway have targeted assays available via the CPTAC Assay Portal

How the pathway is wired (the order is not curated; it follows the arrows of the diagram):
1. Tnfrsf22 -| Tnfsf10
2. Tnfsf10 -> TNFRSF10A
3. Tnfsf10 -> Tnfrsf22
4. TNFRSF10A -> Tradd
5. Tradd -> Fadd
6. Fadd is linked to Casp8
7. Tnfrsf22 -> Tradd
8. TNFRSF6B -| Faslg
9. Faslg -> Fas
10. Fas -> Fadd
11. Il1r1 -> Tradd
12. Tradd -> Ripk1
13. Ripk1 -> Cradd
14. Tnfrsf1a is linked to Tradd
15. Tnfrsf25 is linked to Tradd
16. (Cradd, Casp2) -> CASP2
17. CASP2 -> Bid
18. Bid -> AC095278.1 (Bax-ps2) [mitochondria]
19. Tp53 -> Pidd1
20. Pidd1 -> Cradd
21. TNFRSF11B -| Tnfsf10
22. MT-RNR2 -| Bid
23. Ca²⁺ -> Capns1
24. Capns1 -> Bid
25. Birc5 -> Prkd1
26. Prkd1 -> Cflar
27. Prkd1 -> Pea15
28. Cflar -| Casp8
29. Pea15 -| Casp8
30. Bcl2a1 -| Bid
31. Ptpn13 -| DISC
32. DISC -> Casp2
33. Casp2 -> Casp8
34. Casp8 -> Bid
35. CASP10 is linked to DISC
36. Madd -> DISC
37. (Mir29b1, Mir29b2) -| MCL1 [mitochondria] (PMID 17404574)
38. Bnip3 [mitochondria] -> Bak1 [mitochondria]
39. Bak1 [mitochondria] is linked to MCL1 [mitochondria]
40. Bak1 [mitochondria] is linked to Bcl2l2 [mitochondria]
41. Bak1 [mitochondria] is linked to Bcl2l10 [mitochondria]
42. Bmf [mitochondria] is linked to Bak1 [mitochondria]
43. Bcl2 [mitochondria] -| Bak1 [mitochondria]
44. Pmaip1 [mitochondria] is linked to Bak1 [mitochondria]
45. HSPA1A -| AC098008.1 [mitochondria]
46. AC098008.1 [mitochondria] is linked to Bak1 [mitochondria]
47. Bok [mitochondria] -> (Apaf1, Casp9, AC128290.1 (Cycsl2))
48. Bok [mitochondria] -> Htra2
49. Bok [mitochondria] -> Endog
50. BCL2L1 [mitochondria] -> Bak1 [mitochondria]
51. Bcl2l11 [mitochondria] is linked to Bak1 [mitochondria]
52. (Casp2, Casp3, Casp7) -> Dffa
53. (Casp2, Casp3, Casp7) -> CASP4
54. Dffa -| Dffb
55. Dffb -> DNA fragmentation
56. CASP4 -> Casp6
57. Casp6 -> Casp3
58. Casp3 -> Casp1
59. Casp1 -> Casp6
60. (Apaf1, Casp9, AC128290.1 (Cycsl2)) -> Casp7
61. DIABLO (Diablol1) -| Birc5
62. DIABLO (Diablol1) -| Birc3
63. Birc3 -| Casp3
64. BIRC6 -| Casp9
65. SEPTIN4 -| Birc3
66. CDKN2A -> DNA
67. (Madd, Cflar, Tnfrsf1a) -> ERK
68. ERK -> DNA
69. Cflar -> Daxx
70. Daxx -> Fos
71. Daxx -> Map3k5
72. Fos -> DNA
73. Map3k5 -> Mapk8
74. Map3k5 -> Daxx
75. Mapk8 -> Jun
76. Jun -> DNA
77. Tollip -> Traf6
78. Tollip -> Map3k14
79. Traf6 -> Mapk8
80. Map3k14 -> Ikbkb
81. Ikbkb -> NFKBIA
82. NFKBIA -> Nfkb1
83. Nfkb1 -> DNA
84. Il1r2 -| Il1r1
85. Tnfrsf1b -> TRAFs
86. TRAFs -> Map3k14
87. TRAFs -> Map3k5
88. Tnfrsf1a -> Tradd
89. Tnfrsf1a -> Ripk1
90. Tradd is linked to TRAFs
91. Tradd -> Traf3
92. Traf3 -| TRAFs
93. Ripk1 -> Map3k14
94. Tnfrsf25 -> TRAFs
95. Fas -> Daxx

Also drawn, without a connecting line: Birc2; Xiap

Members (88): Mapk8, Mir29b1, Birc3, Il1r1, Jun, Nfkbia, Daxx, Birc5, Bcl2a1, Casp2, Apaf1, Bok, Ikbkb, Bcl2l11, Bax-ps2, Tollip, Tnfrsf11b, Il1r2, Madd, Cflar, Aifm1, Tradd, Faslg, Traf6, Casp3, Casp4, Map3k14, Tnfrsf25, ERK, Myd88, Casp6, Tnfrsf1b, Cradd, Septin4, Casp9, Casp1, Cdkn2a, Blk, Bag3, Hspa1a, Pidd1, Birc6, Bik, Cycsl2, Map3k5, Bad, Bcl2l2, Bid, Tp53, Casp7, Tnfrsf1a, Hrk, Prkd1, mt-Rnr2, Xiap, Capns1, Aifm2, MCL1, Bmf, Ptrh2, Ripk1, Ptpn13, Endog, Tnfsf10, Bak1, Htra2, Dffa, Bnip3, Pea15, Fos, Bcl2l10, Fadd, Dffb, Fas, Casp8, Tnfrsf22, Bcl2, Diablol1, Irak1, Nfkb1, AC098008.1, Traf3, Bcl2l1, Birc2, Birc7, Bbc3, Pmaip1, Mir29b2

Compounds: Ca²⁺

Diagram labels: The interactions of this pathway were computationally validated. See reference.; PIDDosome; Mitochondria; "Amplification loop"; Activation of caspases: extrinsic pathway; Apoptosome; Apoptotic factors; Modulation of apoptosis; Activation of caspases: intrinsic pathway
References:
- Mott JL et al. (2007) mir-29 regulates Mcl-1 protein expression and apoptosis. Oncogene. PMID 17404574
- Rückert F et al. (2010) Examination of apoptosis signaling in pancreatic cancer by computational signal transduction analysis. PLoS One. PMID 20808857